61622 (GEMsforTrophicLevels): Phenylalanine metabolism
Organism: Rhinopithecus roxellana
6 reactions and 3 genes.

1. Phenylalanine Transaminase, Mitochondrial, EC 2.6.1.58
   AKG + phenylalanine <-> glutamate + phenylpyruvate  (mitochondria)
   Genes: TAT or GOT2

2. Formation of Phenyl-Lactate, EC 1.1.1.28
   NAD+ + Phenyllactate <-> H+ + NADH + phenylpyruvate  (cytosol)

3. Hydroxylation of 3- (3-Hydroxyphenyl)Propionate, EC 3.1.1.4
   H+ + NADPH + O2 + 3-(3-Hydroxy-Phenyl)Propionate -> H2O + NADP+ + 3-(3-Hydroxy-Phenyl)Propionate Hydroxy Derivative  (cytosol)
   Evidence: PMID 11375750

4. Glucuronidation of 3- (3-Hydroxyphenyl)Propionate Hydroxy Derivative
   UDP-glucuronate + 3-(3-Hydroxy-Phenyl)Propionate Hydroxy Derivative -> H+ + UDP + 3-(3-Hydroxy-Phenyl)Propionate Hydroxy Derivative Glucuronide  (cytosol)
   Evidence: PMID 11375750

5. Phenylacetate Coenzyme A Ligase, Mitochondrial
   ATP + CoA + phenylacetate -> AMP + PPi + phenylacetyl-CoA  (mitochondria)

6. Glycine-N-Acetyltransferase
   glycine + phenylacetyl-CoA <-> CoA + H+ + phenylacetylglycine  (mitochondria)
   Genes: GLYAT
   Evidence: PMID 18854818, 21591676

Genes: TAT, GOT2, GLYAT